A KEGG organism pathway
Organism: Thermoleophilum album (Prokaryotes > Bacteria > Actinomycetota > Thermoleophilum)
Genes are placed on KEGG's reference pathway by orthology. The organism may not use every step.

## Reaction sequence 1 (genes listed for only part of it)
1. Chorismate <=> Isochorismate (R01717, EC 5.4.4.2). Catalysed by salicylate biosynthesis isochorismate synthase: JDY09_04400.
2. Isochorismate => 2-Succinyl-5-enolpyruvyl-6-hydroxy-3-cyclohexene-1-carboxylate. Isochorismate + 2-Oxoglutarate <=> 2-Succinyl-5-enolpyruvyl-6-hydroxy-3-cyclohexene-1-carboxylate + CO2 (R08165, EC 2.2.1.9). Catalysed by 2-succinyl-5-enolpyruvyl-6-hydroxy-3-cyclohexene-1-carboxylate synthase: menD (JDY09_04405).
3. 2-Succinyl-5-enolpyruvyl-6-hydroxy-3-cyclohexene-1-carboxylate => (1R,6R)-6-Hydroxy-2-succinylcyclohexa-2,4-diene-1-carboxylate. Reaction R08166. No gene is listed for this step.
4. (1R,6R)-6-Hydroxy-2-succinylcyclohexa-2,4-diene-1-carboxylate => 2-Succinylbenzoate. Reaction R04031. No gene is listed for this step.
5. 2-Succinylbenzoate => 2-Succinylbenzoyl-CoA. ATP + 2-Succinylbenzoate + CoA <=> AMP + Diphosphate + 2-Succinylbenzoyl-CoA (R04030, EC 6.2.1.26). Catalysed by o-succinylbenzoate---CoA ligase: JDY09_04425.
6. 2-Succinylbenzoyl-CoA <=> 1,4-Dihydroxy-2-naphthoyl-CoA. 2-Succinylbenzoyl-CoA <=> 1,4-Dihydroxy-2-naphthoyl-CoA + H2O (R07263, EC 4.1.3.36). Catalysed by naphthoate synthase: menB (JDY09_04420).
7. 1,4-Dihydroxy-2-naphthoyl-CoA => 1,4-Dihydroxy-2-naphthoate. Reaction R07262. No gene is listed for this step.
8. 1,4-Dihydroxy-2-naphthoate + all-trans-Polyprenyl diphosphate => Demethylmenaquinol. all-trans-Polyprenyl diphosphate + 1,4-Dihydroxy-2-naphthoate <=> Demethylmenaquinol + Diphosphate + CO2 (R10757, EC 2.5.1.74). Catalysed by 1,4-dihydroxy-2-naphthoate polyprenyltransferase: JDY09_04415.
9. Demethylmenaquinol => Menaquinol. Demethylmenaquinol + S-Adenosyl-L-methionine <=> Menaquinol + S-Adenosyl-L-homocysteine (R09736, EC 2.1.1.163). Catalysed by demethylmenaquinone methyltransferase / 2-methoxy-6-polyprenyl-1,4-benzoquinol methylase: ubiE (JDY09_09775).

## Further reactions
- 2-Methoxy-6-all-trans-polyprenyl-1,4-benzoquinol => 5-Methoxy-2-methyl-3-(all-trans-polyprenyl)benzene-1,4-diol. S-Adenosyl-L-methionine + 2-Methoxy-6-all-trans-polyprenyl-1,4-benzoquinol <=> S-Adenosyl-L-homocysteine + 5-Methoxy-2-methyl-3-(all-trans-polyprenyl)benzene-1,4-diol (R09737, EC 2.1.1.201). Catalysed by demethylmenaquinone methyltransferase / 2-methoxy-6-polyprenyl-1,4-benzoquinol methylase: ubiE.
- 2-Polyprenyl-6-methoxy-1,4-benzoquinone + S-Adenosyl-L-methionine <=> 2-Polyprenyl-3-methyl-6-methoxy-1,4-benzoquinone + S-Adenosyl-L-homocysteine (R08774). Catalysed by demethylmenaquinone methyltransferase / 2-methoxy-6-polyprenyl-1,4-benzoquinol methylase: ubiE.

This pathway is Ubiquinone and other terpenoid-quinone biosynthesis - Thermoleophilum album.
KEGG pathway talu00130
Class: Metabolism > Metabolism of cofactors and vitamins
